AGORA2 Papillibacter cinnamivorans DSM 12816, a genome-scale metabolic model of Papillibacter cinnamivorans DSM 12816: subsystems with one or two reactions
Reactions are grouped by the subsystem they have in other AGORA2 strains.

1. 3-Hydroxypropionyl-CoA hydro-lyase
   3-hydroxypropanoyl-CoA(4-) <-> H2O + acryloyl-CoA(4-)  (cytoplasm)
   Genes: B9A13_RS13170 or B9A13_RS08265 or B9A13_RS10890 or B9A13_RS11915 or B9A13_RS04415 or B9A13_RS12000 or B9A13_RS09420 or B9A13_RS05470 or B9A13_RS04400 or B9A13_RS09730 or B9A13_RS10885 or B9A13_RS10465
Subsystem: Carbon fixation pathways in prokaryotes

1. 4-Nitrophenyl phosphate phosphohydrolase, EC 3.1.3.1, 3.1.3.2, 3.1.3.41
   4-nitrophenyl phosphate(2-) + H2O -> H+ + phosphate + 4-Hydroxynitrobenzene, p-Nitrophenol  (cytoplasm)
   Genes: B9A13_RS08785 or B9A13_RS01160 or B9A13_RS04195
Subsystem: Aminobenzoate degradation

1. adenosylmethionine-8-amino-7-oxononanoate transaminase, EC 2.6.1.62
   8-Amino-7-oxononanoate + S-Adenosyl-L-methionine <-> S-Adenosyl-4-methylthio-2-oxobutanoate + 7,8-Diaminononanoate  (cytoplasm)
   Genes: B9A13_RS08110
2. biotin-carboxyl-carrier-protein:carbon-dioxide ligase (ADP-forming)
   Holocarboxylase (biotin covalent bound to Lys residue of apoC) + ATP + Bicarbonate -> ADP + Carboxybiotin-carboxyl-carrier protein + H+ + phosphate  (cytoplasm)
   Genes: B9A13_RS06935 and B9A13_RS05400 and B9A13_RS06925 and unknown gene
Subsystem: Biotin metabolism

1. Alanyl Aminopeptidase (Cys-Gly), EC 3.4.11.1, 3.4.11.2, 3.4.11.23, 3.4.13.-, 3.4.13.18
   L-cysteinylglycine + H2O -> L-cysteine + Glycine  (cytoplasm)
   Genes: B9A13_RS10010 or B9A13_RS08200 or B9A13_RS03235
2. glutathione disulfide reductase, EC 1.8.1.7
   2 Reduced glutathione + NADP+ <-> Oxidized glutathione + H+ + NADPH  (cytoplasm)
Subsystem: Glutathione metabolism

1. Aspartate 1-Decarboxylase, EC 4.1.1.11, 4.1.1.15
   L-aspartate + H+ -> beta-alanine + CO2  (cytoplasm)
   Genes: B9A13_RS06020
Subsystem: Beta-alanine metabolism

1. 4-carboxymuconolactone decarboxylase, EC 4.1.1.44
   2-Carboxy-2,5-dihydro-5-oxofuran-2-acetate + H+ -> 5-Oxo-4,5-dihydrofuran-2-acetate + CO2  (cytoplasm)
   Genes: B9A13_RS07030 or B9A13_RS07690 or B9A13_RS07695
2. 3-oxoadipate enol-lactone hydrolase, EC 3.1.1.24
   5-Oxo-4,5-dihydrofuran-2-acetate + H2O -> 3-Oxoadipate + H+  (cytoplasm)
   Genes: B9A13_RS12550
Subsystem: Benzoate degradation

1. Coproporphyrinogen Oxidase (O2 Required), EC 1.3.3.3
   Coproporphyrinogen III + 2 H+ + O2 -> 2 CO2 + 2 H2O + Protoporphyrinogen IX  (cytoplasm)
   Genes: B9A13_RS06055
2. glutamate-1-semialdehyde aminotransferase, EC 5.4.3.8
   L-Glutamate 1-semialdehyde <-> 5-Amino-4-oxopentanoate  (cytoplasm)
   Genes: B9A13_RS07990
Subsystem: Heme synthesis

1. Ferredoxin--nitrite reductase, irreversible
   6 Reduced ferredoxin + 4 H+ + 2 Nitrite -> 6 Oxidized ferredoxin + 4 H2O + 2 Ammonium  (cytoplasm)
Subsystem: Nitrogen metabolism

1. Glucose-1-Phosphate Thymidylyltransferase, EC 2.7.7.24
   dTTP + D-Glucose 1-phosphate + H+ -> dTDP-glucose(2-) + Diphosphate  (cytoplasm)
   Genes: B9A13_RS09640
2. DTDPglucose 4, 6-Dehydratase, EC 4.2.1.46
   dTDP-glucose(2-) -> dTDP-4-dehydro-6-deoxy-alpha-D-glucose(2-) + H2O  (cytoplasm)
   Genes: B9A13_RS09650
Subsystem: Nucleotide sugar metabolism

1. UTP-Glucose-1-Phosphate Uridylyltransferase, EC 2.7.7.9
   D-Glucose 1-phosphate + H+ + UTP <-> Diphosphate + UDPglucose  (cytoplasm)
   Genes: B9A13_RS09545
2. UDPglucose 4-Epimerase, EC 5.1.3.2
   UDPglucose <-> UDP-D-galactose(2-)  (cytoplasm)
   Genes: B9A13_RS12025 or B9A13_RS08275
Subsystem: Galactose metabolism

1. Glutamyl-tRNA synthetase, EC 6.1.1.17
   ATP + L-glutamate + tRNA (Glu) -> AMP + L-Glutamyl-tRNA(Glu) + Diphosphate  (cytoplasm)
   Genes: B9A13_RS00660
Subsystem: tRNA Charging

1. Carboxylic Acid Dissociation, EC 4.2.1.1
   CO2 + H2O <-> H+ + Bicarbonate  (cytoplasm)
   Genes: B9A13_RS13350
Subsystem: Miscellaneous

1. Isopentenyl-Diphosphate D-Isomerase, EC 5.3.3.2
   Isopentenyl diphosphate <-> Dimethylallyl diphosphate  (cytoplasm)
Subsystem: Squalene and cholesterol synthesis

1. Spore photoproduct lyase (EC 4.1.99.-)
   2-Methylnaphthalene + Fumarate -> Naphthyl-2-methyl-succinic acid  (cytoplasm)
   Genes: B9A13_RS04345
2. Acetyl-CoA:acetoacetyl-CoA transferase, alpha subunit (EC 2.8.3.8), EC 2.8.3.-
   Naphthyl-2-methyl-succinic acid + Succinyl-CoA <-> Naphthyl-2-methyl-succinyl-CoA + Succinate  (cytoplasm)
   Genes: (B9A13_RS05220 or B9A13_RS04235 or B9A13_RS04265 or B9A13_RS04255 or B9A13_RS01205 or B9A13_RS12515) and unknown gene
Subsystem: Naphthalene degradation

1. Phosphoglycolate Phosphatase, EC 3.1.3.18
   2-phosphonatoglycolate(3-) + H2O -> glycolate + phosphate  (cytoplasm)
   Genes: B9A13_RS09265 or B9A13_RS03585
2. L(+)-tartrate dehydratase, EC 4.2.1.32
   L-tartrate -> H2O + Oxaloacetate  (cytoplasm)
   Genes: B9A13_RS02765 or B9A13_RS05375
Subsystem: Glyoxylate and dicarboxylate metabolism

1. Inorganic Diphosphatase, EC 3.6.1.1
   H2O + Diphosphate -> H+ + 2 phosphate  (cytoplasm)
   Genes: B9A13_RS10225
Subsystem: Oxidative phosphorylation

1. RE1944, EC 2.3.1.65
   ATP + Lipoate <-> lipoyl-AMP(1-) + Diphosphate  (cytoplasm)
   Genes: B9A13_RS04595
Subsystem: Lipoate metabolism

1. Isochorismate pyruvate-lyase (salicylate-forming), EC 4.1.99.-
   Isochorismate -> Pyruvate + Salicylic acid, o-Hydroxybenzoic acid  (cytoplasm)
   Genes: B9A13_RS04345
Subsystem: Biosynthesis of siderophore group nonribosomal peptides

1. Superoxide Dismutase, EC 1.15.1.1
   2 H+ + 2 superoxide -> Hydrogen peroxide + O2  (cytoplasm)
   Genes: B9A13_RS01000
2. hydrogen peroxide reductase (thioredoxin), EC 1.11.1.7
   Hydrogen peroxide + Reduced thioredoxin -> 2 H2O + Oxidized thioredoxin  (cytoplasm)
   Genes: B9A13_RS10195 or B9A13_RS03750
Subsystem: ROS detoxification

1. dTDP-4-dehydrorhamnose reductase, reversible, EC 1.1.1.133
   dTDP-4-dehydro-6-deoxy-L-mannose(2-) + H+ + NADPH <-> dTDP-L-rhamnose + NADP+  (cytoplasm)
   Genes: B9A13_RS09655
Subsystem: Lipopolysaccharide biosynthesis

1. thiazole phosphate synthesis
   ATP + L-cysteine + 1-deoxy-D-xylulose 5-phosphate + L-tyrosine -> 4-Hydroxy-benzyl alcohol + 4-Methyl-5-(2-phosphoethyl)-thiazole + L-alanine + AMP + CO2 + H2O + H+ + Diphosphate  (cytoplasm)
   Genes: unknown genes and (B9A13_RS07970 or B9A13_RS07565 or B9A13_RS01795 or B9A13_RS11845) and unknown genes
2. Thiamin Pyrophosphokinase (Ec 2.7.6.2)
   ATP + Thiamin -> AMP + H+ + Thiamine diphosphate  (cytoplasm)
   Genes: B9A13_RS01895
Subsystem: Thiamine metabolism

1. Peptide-methionine thioredoxin-disulfide S-oxidoreductase
   H2O + Peptide-L-methionine + Oxidized thioredoxin <-> Peptide-L-methionine (R)-S-oxide + Reduced thioredoxin  (cytoplasm)
   Genes: B9A13_RS13670
Subsystem: Others

1. Thioredoxin reductase (EC 1.8.1.9)
   H+ + NADPH + Oxidized thioredoxin <-> NADP+ + Reduced thioredoxin  (cytoplasm)
   Genes: B9A13_RS03755
Subsystem: Sulfur metabolism

1. UDPglucoseNAD+ oxidoreductase, EC 1.1.1.22
   H2O + 2 NAD+ + UDPglucose <-> 3 H+ + 2 NADH + UDP-D-glucuronate  (cytoplasm)
   Genes: B9A13_RS01115
Subsystem: Pentose and glucuronate interconversions

1. Isocitrate:NADP+ Oxidoreductase (Decarboxylating) Ec:1.1.1.42
   Isocitrate + NADP+ <-> oxalatosuccinate(3-) + H+ + NADPH  (cytoplasm)
   Genes: B9A13_RS04200
2. Oxalosuccinate:NADP+ Oxidoreductase (Decarboxylating) Ec:1.1.1.42
   oxalatosuccinate(3-) + H+ -> 2-Oxoglutarate + CO2  (cytoplasm)
   Genes: B9A13_RS04200
Subsystem: Unassigned